Reactions with no subsystem in Paracoccus seriniphilus DSM 14827
Subsystem of EMBL GEMs Paracoccus seriniphilus DSM 14827, a genome-scale metabolic model of Paracoccus seriniphilus DSM 14827. It holds 15 reactions and 13 genes.

reaction | equation | compartment | EC | gene rule | PMID
ALCD3: Alcohol dehydrogenase (propanol) | Nicotinamide adenine dinucleotide + 1-Propanol <-> H+ + Nicotinamide adenine dinucleotide - reduced + Propanal | cytosol | 1.1.1.202 | WP_089342814.1 | -
ASR2: Arsenate reductase (thioredoxin) | Arsenate + Reduced thioredoxin -> Arsenite + H2O + Oxidized thioredoxin | cytosol | 1.20.4.4 | WP_089344360.1 | -
ECOAH5_2: 3 hydroxyacyl CoA dehydratase  3 hydroxydodecanoyl CoA | (S)-3-Hydroxydodecanoyl-CoA <-> H2O + Trans Dodec 2 enoyl CoA | cytosol | - | WP_089344798.1 or WP_089345353.1 | -
GRXR: Glutaredoxin reductase | Glutaredoxin (oxidized) + 2 Reduced glutathione -> Glutaredoxin (reduced) + Oxidized glutathione | cytosol | 1.8.4.2 | WP_089343704.1 | -
SCYSSL_1: SCYSSL | 2 Reduced glutathione + S-Sulfo-L-cysteine <-> L-Cysteine + Oxidized glutathione + H+ + Sulfite | cytosol | - | - | -
Growth: Biomass reaction | 0.000215957 10-Formyltetrahydrofolate + 0.497466 L-Alanine + 0.000215957 S-Adenosyl-L-methionine + 0.286451 L-Arginine + 0.233442 L-Asparagine + 0.233442 L-Aspartate + 52.4155 ATP + 0.00504062 Calcium + 0.00504062 Chloride + 0.000557809 Coenzyme A + 9.68419e-05 Co2+ + 0.129292 CTP + 0.000686609 Cu2+ + 0.0886878 L-Cysteine + 0.0253397 DATP + 0.0261638 DCTP + 0.0261638 DGTP + 0.0253397 DTTP + 0.000215957 Flavin adenine dinucleotide oxidized + 0.00650293 Fe2+ + 0.00756142 Fe3+ + 0.254849 L-Glutamine + 0.254849 L-Glutamate + 0.59329 Glycine + 0.208303 GTP + 47.0666 H2O + 0.0917461 L-Histidine + 0.281354 L-Isoleucine + 0.189029 Potassium + 0.436303 L-Leucine + 0.332324 L-Lysine + 0.148832 L-Methionine + 0.00840103 Magnesium + 0.000215957 5,10-Methylenetetrahydrofolate + 0.000669178 Mn2+ + 9.68419e-05 Menaquinol 8 + 0.00177318 Nicotinamide adenine dinucleotide + 0.000432883 Nicotinamide adenine dinucleotide phosphate + 0.179414 L-Phenylalanine + 0.214074 L-Proline + 0.000215957 Pyridoxal 5'-phosphate + 0.000215957 Riboflavin + 0.208977 L-Serine + 0.004201 Sulfate + 0.000215957 5,6,7,8-Tetrahydrofolate + 0.000215957 Thiamine diphosphate + 0.245675 L-Threonine + 0.0550478 L-Tryptophan + 0.133541 L-Tyrosine + 0.0968419 Undecaprenyl-diphospho-N-acetylmuramoyl-(N-acetylglucosamine)-L-ala-D-glu-meso-2,6-diaminopimeloyl-D-ala-D-ala + 0.139553 UTP + 0.409798 L-Valine + 0.000330231 Zinc -> 52.2462 ADP + 52.2462 H+ + 52.242 Phosphate + 0.749462 Diphosphate | cytosol | - | - | -
HACD1_2: 3 hydroxyacyl CoA dehydrogenase  acetoacetyl CoA | Acetoacetyl-CoA + H+ + Nicotinamide adenine dinucleotide - reduced <-> Nicotinamide adenine dinucleotide + S 3 Hydroxybutyryl CoA | cytosol | - | WP_089343634.1 | -
ECOAH1_2: 3 hydroxyacyl CoA dehydratase  3 hydroxybutanoyl CoA | S 3 Hydroxybutyryl CoA <-> Crotonoyl-CoA + H2O | cytosol | - | WP_089344798.1 or WP_089345353.1 | -
ICH: IMP cyclohydrolase | 5-Formamido-1-(5-phospho-D-ribosyl)imidazole-4-carboxamide -> H2O + IMP | cytosol | 3.5.4.10 | WP_089345338.1 | -
KARA1i: Acetohydroxy acid isomeroreductase | (S)-2-Acetolactate + H+ + Nicotinamide adenine dinucleotide phosphate - reduced -> (R)-2,3-Dihydroxy-3-methylbutanoate + Nicotinamide adenine dinucleotide phosphate | cytosol | 1.1.1.86 | WP_089342646.1 | -
KAT2: 3-ketoacyl-CoA thiolase | 3-Oxohexanoyl-CoA + Coenzyme A -> Acetyl-CoA + Butanoyl-CoA | cytosol | 2.3.1.9 | WP_089345647.1 | -
HMGCOASi: Hydroxymethylglutaryl CoA synthase (ir) | Acetoacetyl-CoA + Acetyl-CoA + H2O -> Coenzyme A + H+ + Hydroxymethylglutaryl CoA | cytosol | 2.3.3.10 | - | -
PGK_1: Phosphoglycerate kinase | 3-Phospho-D-glyceroyl phosphate + ADP <-> 3-Phospho-D-glycerate + ATP | cytosol | - | WP_089343446.1 | -
PGM_1: Phosphoglycerate mutase | 3-Phospho-D-glycerate <-> D-Glycerate 2-phosphate | cytosol | 5.4.2.12 | WP_089343864.1 or WP_089343991.1 | -
XYLI2i: Xylose isomerase | D-Fructose -> D-Glucose | cytosol | 5.3.1.5 | WP_089345663.1 | -